A KEGG organism pathway
Organism: Capricornis sumatraensis (Sumatran serow) (Eukaryotes > Animals > Mammals > Artiodactyla)
Genes are placed on KEGG's reference pathway by orthology. The organism may not use every step.

Interactions and regulation (reference wiring, genes placed by orthology)
Key: -> activation, -| inhibition, => induced expression, =| repressed expression, --- binding, -+- dissociation, ..> indirect effect, -/- lost interaction, ... state change.
DRD2/CNR1 -> GNAI3 group (GNAI3, GNAI1, GNAI2, GNAO1)
MRAS -| RAPGEF5
RAPGEF5 -> RAP1A/RAP1B
GDP --- RAP1A/RAP1B
DOCK4 -> RAP1A/RAP1B
RAP1GAP -> RAP1A/RAP1B
RAP1A/RAP1B -> APBB1IP; ARAP3; the complex of SRC + FARP2; the complex of VAV3/VAV1/VAV2 + TIAM1; AFDN; KRIT1; RGS14; RASSF5; PRKD3 group (PRKD3, PRKD1, PRKD2, 138094032 [PKD]); BRAF; MAP2K3/MAP2K6; PIK3CB group (PIK3CB, PIK3CA, PIK3CD, PIK3R3, PIK3R2, PIK3R1); PLCE1
RAP1A/RAP1B -| ID1; RALGDS
RALGDS -> RALA/RALB; RAC1/RAC2/RAC3
ID1 -| THBS1
ARAP3 -> RHOA
RHOA -> ACTB/ACTG1
APBB1IP -> TLN2/TLN1; PFN4 group (PFN4, PFN1, PFN3, PFN2); VASP/ENAH
TLN2/TLN1 -> ITGA2B/ITGB3
VASP/ENAH -> ACTB/ACTG1
PFN4 group -> ACTB/ACTG1
the complex of SRC + FARP2 -> CDC42
CDC42 -> ACTB/ACTG1; the complex of PRKCZ/PRKCI + PARD6B/PARD6A/PARD6G + PARD3
RASSF5 -> ITGAL group (ITGAL, ITGAM, ITGB2, ITGB1)
RGS14 -> ITGAL group
KRIT1 -> CTNNB1
CTNNB1 -> CDH1
AFDN -> CTNND1
AFDN -| SIPA1
SIPA1 -> RAP1A/RAP1B
CTNND1 -> CDH1
the complex of VAV3/VAV1/VAV2 + TIAM1 -> RAC1/RAC2/RAC3
RAC1/RAC2/RAC3 -> the complex of PRKCZ/PRKCI + PARD6B/PARD6A/PARD6G + PARD3
PIK3CB group -> AKT3/AKT1/AKT2
MAP2K3/MAP2K6 -> MAPK14 group (MAPK14, MAPK13, MAPK11, MAPK12)
BRAF -> MAP2K1/MAP2K2
MAP2K1/MAP2K2 -> MAPK3/MAPK1 (phosphorylation)
PRKD3 group -> ITGAL group
F2R group (F2R, F2RL3, P2RY1, LPAR1, LPAR2, LPAR3, LPAR4, LPAR5, ADORA2A, ADORA2B) -> GNAS/138091473 [GNAS]; GNAQ
GNAQ -> PLCB2 group (PLCB2, PLCB3, PLCB1, PLCB4)
PLCB2 group -> Diacylglycerol; Calcium cation
Calcium cation -> RASGRP2
RASGRP2 -> RAP1A/RAP1B
Diacylglycerol -> RASGRP3
RASGRP3 -> RAP1A/RAP1B
GNAS/138091473 [GNAS] -> ADCY1 group (ADCY1, ADCY2, ADCY3, ADCY4, ADCY5, ADCY6, ADCY7, ADCY8, ADCY9)
ADCY1 group -> 3',5'-Cyclic AMP
3',5'-Cyclic AMP -> RAPGEF3/RAPGEF4
RAPGEF3/RAPGEF4 -> RAP1A/RAP1B
SIPA1L1 -> RAP1A/RAP1B
SIPA1L2 -> RAP1A/RAP1B
FGF1 group (FGF1, FGF2, FGF8, FGF16, FGF7, FGF20, FGF6, FGF17, FGF5, FGF3, FGF4, FGF22, FGF9, FGF10, FGF18, FGF19, FGF21, FGF23, NGF, INS, IGF1, PDGFA, PDGFB, PDGFD, PDGFC, CSF1, KITLG, VEGFA, VEGFB, PGF, VEGFD, VEGFC, HGF, ANGPT1, ANGPT2, ANGPT4, EFNA4, EFNA3, EFNA1, EFNA2, EFNA5) -> EGFR group (EGFR, FGFR1, FGFR2, FGFR3, FGFR4, NGFR, INSR, IGF1R, PDGFRA, PDGFRB, CSF1R, KIT, FLT1, FLT4, KDR, MET, TEK, EPHA2)
EGFR group -> PLCB2 group; CRK/CRKL
CRK/CRKL -> RAPGEF1
RAPGEF1 -> RAP1A/RAP1B
CDH1 -> RAPGEF1
BCAR1 -> CRK/CRKL
CTNNB1 -> MAGI1/MAGI2
MAGI1/MAGI2 -> RAPGEF2/RAPGEF6
RAPGEF2/RAPGEF6 -> RAP1A/RAP1B
LAT -> the complex of LCP2 + SKAP1
PLCG1 -> Diacylglycerol; Calcium cation
Diacylglycerol -> PRKCA/PRKCB/PRKCG
PRKCA/PRKCB/PRKCG -> PRKD3 group
PRKD3 group -> RAP1A/RAP1B
the complex of LCP2 + SKAP1 -> RAP1A/RAP1B
GTP --- RAP1A/RAP1B
HRAS group (HRAS, KRAS, NRAS, RRAS) -> BRAF; RAF1; PLCE1
HRAS group --- GTP
RAF1 -> MAP2K1/MAP2K2

Genes
PIK3CB (138077632): phosphatidylinositol-4,5-bisphosphate 3-kinase catalytic subunit alpha/beta/delta [K00922; EC 2.7.1.153]
PIK3CA (138078664): phosphatidylinositol-4,5-bisphosphate 3-kinase catalytic subunit alpha/beta/delta [K00922; EC 2.7.1.153]
PIK3CD (138090579): phosphatidylinositol-4,5-bisphosphate 3-kinase catalytic subunit alpha/beta/delta [K00922; EC 2.7.1.153]
PLCG1 (138091662): phosphatidylinositol phospholipase C, gamma-1 [K01116; EC 3.1.4.11]
CTNNB1 (138087350): catenin beta 1 [K02105]
NGF (138073435): (RefSeq) beta-nerve growth factor [K02582]
NGFR (138083114): tumor necrosis factor receptor superfamily member 16 [K02583]
PIK3R3 (138072990): phosphoinositide-3-kinase regulatory subunit alpha/beta/delta [K02649]
PIK3R2 (138085299): phosphoinositide-3-kinase regulatory subunit alpha/beta/delta [K02649]
PIK3R1 (138094606): phosphoinositide-3-kinase regulatory subunit alpha/beta/delta [K02649]
PRKCA (138084383): classical protein kinase C alpha type [K02677; EC 2.7.11.13]
HRAS (138083238): GTPase HRas [K02833]
F2R (138073001): coagulation factor II (thrombin) receptor [K03914]
DRD2 (138092573): dopamine receptor D2 [K04145]
F2RL3 (138086591): coagulation factor II (thrombin) receptor-like 3 [K04236]
PARD3 (138091493): partitioning defective protein 3 [K04237]
ADORA2A (138093816): adenosine receptor A2a [K04266]
ADORA2B (138083008): adenosine receptor A2b [K04267]
P2RY1 (138085883): P2Y purinoceptor 1 [K04270]
LPAR4 (138071355): lysophosphatidic acid receptor 4 [K04275]
CNR1 (138089839): cannabinoid receptor 1 [K04277]
LPAR1 (138081319): lysophosphatidic acid receptor 1 [K04289]
LPAR2 (138086572): lysophosphatidic acid receptor 2 [K04291]
LPAR3 (138071110): lysophosphatidic acid receptor 3 [K04294]
RAPGEF4 (138075833): Rap guanine nucleotide exchange factor 4 [K04351]
RAP1A (138072693): Ras-related protein Rap-1A [K04353]
FGF8 (138070371): fibroblast growth factor [K04358]
FGF16 (138071367): fibroblast growth factor [K04358]
FGF7 (138074155): fibroblast growth factor [K04358]
FGF20 (138079023): fibroblast growth factor [K04358]
FGF6 (138079220): fibroblast growth factor [K04358]
FGF17 (138081338): fibroblast growth factor [K04358]
FGF5 (138082292): fibroblast growth factor [K04358]
FGF3 (138082895): fibroblast growth factor [K04358]
FGF4 (138084543): fibroblast growth factor [K04358]
FGF22 (138085972): fibroblast growth factor [K04358]
FGF9 (138089232): fibroblast growth factor [K04358]
FGF10 (138094676): fibroblast growth factor [K04358]
FGF18 (138094723): fibroblast growth factor [K04358]
PDGFA (138076081): platelet-derived growth factor subunit A [K04359]
EGFR (138087135): epidermal growth factor receptor [K04361; EC 2.7.10.1]
FGFR1 (138079229): fibroblast growth factor receptor 1 [K04362; EC 2.7.10.1]
PDGFRA (138082240): platelet-derived growth factor receptor alpha [K04363; EC 2.7.10.1]
BRAF (138080429): B-Raf proto-oncogene serine/threonine-protein kinase [K04365; EC 2.7.11.1]
RAF1 (138087579): RAF proto-oncogene serine/threonine-protein kinase [K04366; EC 2.7.11.1]
MAP2K1 (138071502): mitogen-activated protein kinase kinase 1 [K04368; EC 2.7.12.2]
MAP2K2 (138085478): mitogen-activated protein kinase kinase 2 [K04369; EC 2.7.12.2]
MAPK3 (138075362): mitogen-activated protein kinase 1/3 [K04371; EC 2.7.11.24]
MAPK1 (138093481): mitogen-activated protein kinase 1/3 [K04371; EC 2.7.11.24]
RAC1 (138077173): Ras-related C3 botulinum toxin substrate 1 [K04392]
CDC42 (138077154): cell division control protein 42 [K04393]
MAP2K3 (138083023): mitogen-activated protein kinase kinase 3 [K04432; EC 2.7.12.2]
MAP2K6 (138083118): mitogen-activated protein kinase kinase 6 [K04433; EC 2.7.12.2]
CRK (138083061): C-crk adapter molecule crk [K04438]
CRKL (138093678): C-crk adapter molecule crk [K04438]
MAPK14 (138069551): p38 MAP kinase [K04441; EC 2.7.11.24]
MAPK13 (138069798): p38 MAP kinase [K04441; EC 2.7.11.24]
MAPK11 (138077601): p38 MAP kinase [K04441; EC 2.7.11.24]
MAPK12 (138078430): p38 MAP kinase [K04441; EC 2.7.11.24]
AKT3 (138090166): RAC serine/threonine-protein kinase [K04456; EC 2.7.11.1]
AKT1 (138095368): RAC serine/threonine-protein kinase [K04456; EC 2.7.11.1]
AKT2 (138095815): RAC serine/threonine-protein kinase [K04456; EC 2.7.11.1]
RHOA (138086902): Ras homolog gene family, member A [K04513]
INS (138082779): insulin [K04526]
INSR (138086540): insulin receptor [K04527; EC 2.7.10.1]
GNAO1 (138097169): guanine nucleotide-binding protein G(o) subunit alpha [K04534]
GNAI3 (138073185): guanine nucleotide-binding protein G(i) subunit alpha [K04630]
GNAI1 (138080483): guanine nucleotide-binding protein G(i) subunit alpha [K04630]
GNAI2 (138087294): guanine nucleotide-binding protein G(i) subunit alpha [K04630]
GNAS (138091471): guanine nucleotide-binding protein G(s) subunit alpha [K04632]
138091473: guanine nucleotide-binding protein G(s) subunit alpha [K04632]
GNAQ (138080830): guanine nucleotide-binding protein G(q) subunit alpha [K04634]
ID1 (138091705): DNA-binding protein inhibitor ID1 [K04680]
IGF1R (138094861): insulin-like growth factor 1 receptor [K05087; EC 2.7.10.1]
PDGFRB (138085317): platelet-derived growth factor receptor beta [K05089; EC 2.7.10.1]
CSF1R (138086624): macrophage colony-stimulating factor 1 receptor [K05090; EC 2.7.10.1]
KIT (138082389): proto-oncogene tyrosine-protein kinase Kit [K05091; EC 2.7.10.1]
FGFR2 (138070539): fibroblast growth factor receptor 2 [K05093; EC 2.7.10.1]
FGFR3 (138081943): fibroblast growth factor receptor 3 [K05094; EC 2.7.10.1]
FGFR4 (138085434): fibroblast growth factor receptor 4 [K05095; EC 2.7.10.1]
FLT1 (138088996): FMS-like tyrosine kinase 1 [K05096; EC 2.7.10.1]
FLT4 (138086435): FMS-like tyrosine kinase 4 [K05097; EC 2.7.10.1]
KDR (138081713): kinase insert domain protein receptor [K05098; EC 2.7.10.1]
MET (138079844): proto-oncogene tyrosine-protein kinase Met [K05099; EC 2.7.10.1]
EPHA2 (138076946): Eph receptor A2 [K05103; EC 2.7.10.1]
TEK (138080667): endothelial-specific receptor tyrosine kinase [K05121; EC 2.7.10.1]
GRIN1 (138093089): glutamate receptor ionotropic, NMDA 1 [K05208]
GRIN2A (138075961): glutamate receptor ionotropic, NMDA 2A [K05209]
GRIN2B (138078243): glutamate receptor ionotropic, NMDA 2B [K05210]
VEGFA (138069266): vascular endothelial growth factor A [K05448]
VEGFD (138071450): vascular endothelial growth factor C/D [K05449]
VEGFC (138078289): vascular endothelial growth factor C/D [K05449]
PDGFD (138092477): platelet derived growth factor C/D [K05450]
PDGFC (138093887): platelet derived growth factor C/D [K05450]
CSF1 (138073077): macrophage colony-stimulating factor 1 [K05453]
IGF1 (138077911): insulin-like growth factor 1 [K05459]
HGF (138080368): hepatocyte growth factor [K05460]
KITLG (138078577): KIT ligand [K05461]
EFNA4 (138072819): ephrin-A [K05462]
EFNA3 (138072820): ephrin-A [K05462]
EFNA1 (138073356): ephrin-A [K05462]
EFNA2 (138085185): ephrin-A [K05462]
EFNA5 (138086610): ephrin-A [K05462]
ANGPT1 (138088396): angiopoietin 1 [K05465]
ANGPT2 (138079165): angiopoietin 2 [K05466]
ANGPT4 (138091577): angiopoietin 4 [K05467]
MAGI2 (138079974): atrophin-1 interacting protein 1 [K05629]
MAGI1 (138087670): atrophin-1 interacting protein 3 (BAI1-associated protein 1) [K05631]
CDH1 (138096386): cadherin 1, type 1, E-cadherin [K05689]
CTNND1 (138092460): catenin (cadherin-associated protein), delta 1 [K05690]
ACTB (138076561): actin beta/gamma 1 [K05692]
ACTG1 (138084736): actin beta/gamma 1 [K05692]
AFDN (138089855): afadin [K05702]
SRC (138091867): tyrosine-protein kinase Src [K05704; EC 2.7.10.2]
ITGAL (138075335): integrin alpha L [K05718]
ITGB1 (138091723): integrin beta 1 [K05719]
BCAR1 (138095932): breast cancer anti-estrogen resistance 1 [K05726]
VAV3 (138074462): guanine nucleotide exchange factor VAV [K05730]
VAV1 (138085332): guanine nucleotide exchange factor VAV [K05730]
VAV2 (138085861): guanine nucleotide exchange factor VAV [K05730]
TIAM1 (138078899): T-lymphoma invasion and metastasis-inducing protein 1 [K05731]
ENAH (138090326): enabled [K05746]
PFN4 (138071004): profilin [K05759]
PFN1 (138083416): profilin [K05759]
PFN3 (138085154): profilin [K05759]
PFN2 (138088522): profilin [K05759]
PLCB2 (138074402): phosphatidylinositol phospholipase C, beta [K05858; EC 3.1.4.11]
PLCB3 (138082666): phosphatidylinositol phospholipase C, beta [K05858; EC 3.1.4.11]
PLCB1 (138091567): phosphatidylinositol phospholipase C, beta [K05858; EC 3.1.4.11]
PLCB4 (138091774): phosphatidylinositol phospholipase C, beta [K05858; EC 3.1.4.11]
PLCE1 (138070343): phosphatidylinositol phospholipase C, epsilon [K05860; EC 3.1.4.11]
PRKCI (138072596): atypical protein kinase C iota type [K06069; EC 2.7.11.13]
PRKD3 (138086114): protein kinase D [K06070; EC 2.7.11.13]
138094032: protein kinase D [K06070; EC 2.7.11.13]
PRKD1 (138095107): protein kinase D [K06070; EC 2.7.11.13]
PRKD2 (138096701): protein kinase D [K06070; EC 2.7.11.13]
FARP2 (138074524): FERM, RhoGEF and pleckstrin domain protein 2 [K06082]
PARD6B (138091506): partitioning defective protein 6 [K06093]
PARD6A (138096697): partitioning defective protein 6 [K06093]
PARD6G (138097693): partitioning defective protein 6 [K06093]
TLN2 (138072838): talin [K06271]
TLN1 (138081010): talin [K06271]
VASP (138096077): vasodilator-stimulated phosphoprotein [K06274]
RAPGEF1 (138081761): Rap guanine nucleotide exchange factor 1 [K06277]
ITGAM (138075843): integrin alpha M [K06461]
ITGB2 (138078867): integrin beta 2 [K06464]
ITGA2B (138083814): integrin alpha 2B [K06476]
ITGB3 (138083664): integrin beta 3 [K06493]
LCP2 (138094515): lymphocyte cytosolic protein 2 [K07361]
LAT (138077082): linker for activation of T cells family member 1 [K07362]
KRAS (138079170): GTPase KRas [K07827]
NRAS (138070578): GTPase NRas [K07828]
RRAS (138096288): Ras-related protein R-Ras [K07829]
MRAS (138079152): Ras-related protein M-Ras [K07831]
RALA (138079961): Ras-related protein Ral-A [K07834]
RALB (138075473): Ras-related protein Ral-B [K07835]
RAP1B (138079037): Ras-related protein Rap-1B [K07836]
RAC2 (138079167): Ras-related C3 botulinum toxin substrate 2 [K07860]
RAC3 (138083185): Ras-related C3 botulinum toxin substrate 3 [K07861]
SIPA1 (138082672): signal-induced proliferation-associated gene 1 [K08013]
RAPGEF3 (138077618): Rap guanine nucleotide exchange factor 3 [K08014]
RASSF5 (138090786): Ras association domain-containing protein 5 [K08015]
RAPGEF2 (138094008): Rap guanine nucleotide exchange factor 2 [K08018]
RAPGEF5 (138079872): Rap guanine nucleotide exchange factor 5 [K08019]
RAPGEF6 (138085262): Rap guanine nucleotide exchange factor 6 [K08020]
ADCY1 (138080288): adenylate cyclase 1 [K08041; EC 4.6.1.1]
ADCY2 (138094475): adenylate cyclase 2 [K08042; EC 4.6.1.1]
ADCY3 (138072909): adenylate cyclase 3 [K08043; EC 4.6.1.1]
ADCY4 (138072361): adenylate cyclase 4 [K08044; EC 4.6.1.1]
ADCY5 (138086099): adenylate cyclase 5 [K08045; EC 4.6.1.1]
ADCY6 (138079008): adenylate cyclase 6 [K08046; EC 4.6.1.1]
ADCY7 (138096291): adenylate cyclase 7 [K08047; EC 4.6.1.1]
ADCY8 (138088430): adenylate cyclase 8 [K08048; EC 4.6.1.1]
ADCY9 (138076827): adenylate cyclase 9 [K08049; EC 4.6.1.1]
LPAR5 (138077672): lysophosphatidic acid receptor 5 [K08390]
RALGDS (138086271): ral guanine nucleotide dissociation stimulator [K08732]
RASGRP2 (138083095): RAS guanyl-releasing protein 2 [K12361]
RASGRP3 (138083268): RAS guanyl-releasing protein 3 [K12362]
ARAP3 (138085205): Arf-GAP with Rho-GAP domain, ANK repeat and PH domain-containing protein 3 [K12490]
THBS1 (138073694): thrombospondin 1 [K16857]
VEGFB (138084199): vascular endothelial growth factor B [K16858]
PGF (138074163): placenta growth factor [K16859]
PDGFB (138078402): platelet-derived growth factor subunit B [K17386]
DOCK4 (138079703): dedicator of cytokinesis protein 4 [K17697]
SKAP1 (138083639): src kinase associated phosphoprotein 1 [K17699]
RAP1GAP (138075379): RAP1 GTPase activating protein 1 [K17700]
SIPA1L1 (138072604): signal-induced proliferation-associated 1 like protein 1 [K17701]
SIPA1L2 (138087082): signal-induced proliferation-associated 1 like protein 2 [K17702]
SIPA1L3 (138095836): signal-induced proliferation-associated 1 like protein 3 [K17703]
APBB1IP (138091528): amyloid beta A4 precursor protein-binding family B member 1-interacting protein [K17704]
KRIT1 (138079894): Krev interaction trapped protein 1 [K17705]
RGS14 (138085694): regulator of G-protein signaling 14 [K17706]
FGF1 (138086035): fibroblast growth factor 1 [K18496]
FGF2 (138093753): fibroblast growth factor 2 [K18497]
PRKCZ (138090355): atypical protein kinase C zeta type [K18952; EC 2.7.11.13]
PRKCB (138077147): classical protein kinase C beta type [K19662; EC 2.7.11.13]
PRKCG (138095850): classical protein kinase C gamma type [K19663; EC 2.7.11.13]
FGF23 (138079260): fibroblast growth factor 23 [K22428]
FGF21 (138095769): fibroblast growth factor 21 [K22429]
FGF19 (138082898): fibroblast growth factor 19 [K22603]

Name of this pathway: Rap1 signaling pathway - Capricornis sumatraensis (Sumatran serow)
KEGG pathway csum04015
Class: Environmental Information Processing > Signal transduction

Rap1 is a small GTPase that controls diverse processes, such as cell adhesion, cell-cell junction formation and cell polarity. Like all G proteins, Rap1 cycles between an inactive GDP-bound and an active GTP-bound conformation. A variety of extracellular signals control this cycle through the regulation of several unique guanine nucleotide exchange factors (GEFs) and GTPase activating proteins (GAPs). Rap1 plays a dominant role in the control of cell-cell and cell-matrix interactions by regulating the function of integrins and other adhesion molecules in various cell types. Rap1 also regulates MAP kinase (MAPK) activity in a manner highly dependent on the context of cell types.
